One subsystem of 463014.3 (emmamglass/ProbioticsAndWomensHealth), a genome-scale metabolic model of Bordetella flabilis: 17 reactions and 47 genes.
The model file names no subsystems; reactions are grouped by the subsystem or pathway that their identifiers have in BiGG, VMH, KEGG or MetaCyc, so a group may be only a fragment of its pathway.
Gene identifiers with a prefix, such as nei:BG910_00260, appear to be sequence matches in KEGG and can belong to other species.

reaction | equation | compartment | EC | gene rule | PMID
Valine--Pyruvate Aminotransferase | L-Valine + Pyruvate <-> L-Alanine + 3-Methyl-2-oxobutanoate | cytosol | 2.6.1.66 | nei:BG910_00260 | -
2-Isopropylmalate Synthase | 3-Methyl-2-oxobutanoate + H2O + Acetyl-CoA -> 2-Isopropylmalate + CoA + H+ | cytosol | 2.3.3.13, 4.1.3.12 | bfz:BAU07_00520 or rto:RTO_21930 or cbe:Cbei_2175 or puf:UFO1_2312 | -
Isopropylmalate Isomerase | 2-Isopropylmalate <-> 2-Isopropylmaleate + H2O | cytosol | 4.2.1.33 | bfz:BAU07_13760 or bfz:BAU07_08665 or bfz:BAU07_01095 or bfz:BAU07_12060 or bfz:BAU07_21170 or bfz:BAU07_12055 or bfz:BAU07_21175 or bfz:BAU07_01100 or bfz:BAU07_16835 or bfz:BAU07_14410 or bfz:BAU07_23395 or bfz:BAU07_23165 or bfz:BAU07_14405 or bfz:BAU07_23160 or bfz:BAU07_16830 or bfz:BAU07_06640 or bfz:BAU07_06635 or bfz:BAU07_08660 or bfz:BAU07_23390 or bfz:BAU07_13765 | -
Isopropylmalate Isomerase | 3-Isopropylmalate <-> H2O + 2-Isopropylmaleate | cytosol | 4.2.1.33 | bfz:BAU07_13760 or bfz:BAU07_08665 or bfz:BAU07_01095 or bfz:BAU07_12060 or bfz:BAU07_21170 or bfz:BAU07_12055 or bfz:BAU07_21175 or bfz:BAU07_01100 or bfz:BAU07_16835 or bfz:BAU07_14410 or bfz:BAU07_23395 or bfz:BAU07_23165 or bfz:BAU07_14405 or bfz:BAU07_23160 or bfz:BAU07_16830 or bfz:BAU07_06640 or bfz:BAU07_06635 or bfz:BAU07_08660 or bfz:BAU07_23390 or bfz:BAU07_13765 | -
(R)-2-Methylmalate Hydro-Lyase | D-Citramalate <-> H2O + Citraconate | cytosol | 4.2.1.35 | bfz:BAU07_13760 or bfz:BAU07_08665 or bfz:BAU07_01095 or bfz:BAU07_12060 or bfz:BAU07_21170 or bfz:BAU07_12055 or bfz:BAU07_21175 or bfz:BAU07_01100 or bfz:BAU07_16835 or bfz:BAU07_14410 or bfz:BAU07_23395 or bfz:BAU07_23165 or bfz:BAU07_14405 or bfz:BAU07_23160 or bfz:BAU07_16830 or bfz:BAU07_06640 or bfz:BAU07_06635 or bfz:BAU07_08660 or bfz:BAU07_23390 or bfz:BAU07_13765 | -
2-methylmaleate hydratase | Citraconate + H2O <-> D-erythro-3-Methylmalate | cytosol | - | bfz:BAU07_13760 or bfz:BAU07_08665 or bfz:BAU07_01095 or bfz:BAU07_12060 or bfz:BAU07_21170 or bfz:BAU07_12055 or bfz:BAU07_21175 or bfz:BAU07_01100 or bfz:BAU07_16835 or bfz:BAU07_14410 or bfz:BAU07_23395 or bfz:BAU07_23165 or bfz:BAU07_14405 or bfz:BAU07_23160 or bfz:BAU07_16830 or bfz:BAU07_06640 or bfz:BAU07_06635 or bfz:BAU07_08660 or bfz:BAU07_23390 or bfz:BAU07_13765 | -
(2R,3S)-3-methylmalate:NAD+ oxidoreductase | NAD + D-erythro-3-Methylmalate -> NADH + CO2 + 2-Oxobutyrate | cytosol | 1.1.1.85 | bfz:BAU07_12065 or bfz:BAU07_23385 or bfz:BAU07_16825 or bfz:BAU07_14685 | -
Acetolactate Synthase | Pyruvate + H+ + 2-Oxobutyrate <-> CO2 + 2-Aceto-2-hydroxybutanoate | cytosol | 2.2.1.6 | bfz:BAU07_17550 or bfz:BAU07_07275 or bfz:BAU07_21190 or rub:GBA63_11955 or bfz:BAU07_17200 or bfz:BAU07_06045 or bfz:BAU07_06735 or bfz:BAU07_07280 or bfz:BAU07_19080 or bfz:BAU07_22140 or bfz:BAU07_12855 or bfz:BAU07_00295 | -
(S)-2-Aceto-2-hydroxybutanoate:NADP+ oxidoreductase (isomerizing) | 2-Aceto-2-hydroxybutanoate <-> (R)-3-Hydroxy-3-methyl-2-oxopentanoate | cytosol | 1.1.1.86, 5.4.99.3 | bfz:BAU07_07285 | -
(R)-2,3-Dihydroxy-3-methylpentanoate:NADP+ oxidoreductase | NADP + 2,3-Dihydroxy-3-methylvalerate <-> NADPH + H+ + (R)-3-Hydroxy-3-methyl-2-oxopentanoate | cytosol | 1.1.1.86 | bfz:BAU07_07285 | -
(S)-2-acetolactate pyruvate-lyase (carboxylating) | 2 Pyruvate + H+ -> CO2 + (2S)-2-hydroxy-2-methyl-3-oxobutanoate | cytosol | 2.2.1.6, 4.1.3.18 | bfz:BAU07_17550 or bfz:BAU07_07275 or bfz:BAU07_21190 or rub:GBA63_11955 or bfz:BAU07_17200 or bfz:BAU07_06045 or bfz:BAU07_06735 or bfz:BAU07_07280 or bfz:BAU07_19080 or bfz:BAU07_22140 or bfz:BAU07_12855 or bfz:BAU07_00295 | -
(R)-2,3-Dihydroxy-3-methylbutanoate:NADP+ oxidoreductase (isomerizing) | NADPH + H+ + (2S)-2-hydroxy-2-methyl-3-oxobutanoate <-> NADP + (2R)-2,3-dihydroxy-3-methylbutanoate | cytosol | 1.1.1.86 | bfz:BAU07_07285 | -
(R)-2,3-Dihydroxy-3-methylbutanoate hydro-lyase | (2R)-2,3-dihydroxy-3-methylbutanoate -> H2O + 3-Methyl-2-oxobutanoate | cytosol | 4.2.1.9 | bfz:BAU07_24445 or bfz:BAU07_07420 or bfz:BAU07_01760 or bfz:BAU07_04855 or bfz:BAU07_05855 | -
(S)-2-Acetolactate methylmutase | (2S)-2-hydroxy-2-methyl-3-oxobutanoate <-> 2-Oxo-3-hydroxyisovalerate | cytosol | 1.1.1.86, 5.4.99.3 | bfz:BAU07_07285 | -
(R)-2,3-Dihydroxy-3-methylbutanoate:NADP+ oxidoreductase | NADP + 2,3-Dihydroxy-isovalerate <-> NADPH + H+ + 2-Oxo-3-hydroxyisovalerate | cytosol | 1.1.1.86 | bfz:BAU07_07285 | -
(2R,3S)-3-isopropylmalate:NAD+ oxidoreductase | NAD + 3-Isopropylmalate <-> 2-isopropyl-3-oxosuccinate + NADH + H+ | cytosol | 1.1.1.85 | bfz:BAU07_12065 or bfz:BAU07_23385 or bfz:BAU07_16825 or bfz:BAU07_14685 | -
Dihydroxy-Acid Dehydratase | 2,3-Dihydroxy-3-methylvalerate -> H2O + 3MOP | cytosol | 4.2.1.9 | bfz:BAU07_24445 or bfz:BAU07_07420 or bfz:BAU07_01760 or bfz:BAU07_04855 or bfz:BAU07_05855 | -

Subsystem: Valine, leucine and isoleucine biosynthesis